MapMan bin: DNA damage response > DNA damage sensing and signalling > ATR pathway > 9-1-1 DNA damage sensor complex > component HUS1
Species: Physcomitrium patens
Database: MapMan bin assignment (MapMan store resource 542)
Identifier: 14.1.2.1.3
Parent bin: DNA damage response > DNA damage sensing and signalling > ATR pathway > 9-1-1 DNA damage sensor complex

Genes assigned to this bin (1):
- pp3c1_24880v3.1
